Organism: Ananas comosus
Source: MapMan bin assignment (PLAZA 5.0)

Genes assigned to this bin (1):
- LOC109706773 (uncharacterized LOC109706773)

MapMan bin: Protein biosynthesis > organelle machinery > mitochondrial ribosome > large ribosomal subunit proteome > component mtRPL23
Identifier: 17.7.1.1.22
Parent bin: Protein biosynthesis > organelle machinery > mitochondrial ribosome > large ribosomal subunit proteome
